Clusters of the STRING functional association network
Organism: Trypanosoma brucei brucei TREU927
Each line gives the genes, then the name.

Tb11.v4.0007, Tb11.v4.0006, Tb11.v4.0005, Tb11.v4.0004, Tb11.02.5720 -> Ribonucleoside-diphosphate reductase activity
Tb10.70.7270, Tb927.8.3510, Tb927.7.5160, Tb927.8.3910, Tb927.7.5480 -> Deoxyribose phosphate biosynthetic process, and Deoxyribonucleoside monophosphate biosynthetic process
Tb11.01.4330, Tb11.02.2210, Tb10.389.0490, Tb10.70.1860, Tb09.211.2410, Tb09.211.2360, Tb09.160.5030, Tb927.7.7470, Tb927.8.7920, Tb927.3.3340, Tb927.5.650, Tb927.7.6050, Tb927.8.2770, Tb927.8.2130, Tb927.4.4460, Tb927.4.2990 -> Mixed, incl. PKA activation, and Cyclic-nucleotide phosphodiesterase activity
Tb11.01.4330, Tb11.02.2210, Tb10.389.0490, Tb10.70.1860, Tb09.211.2410, Tb09.211.2360, Tb927.8.7920, Tb927.7.6050, Tb927.8.2770, Tb927.8.2130, Tb927.4.4460 -> PKA activation, and Alcohol binding
Tb11.02.2210, Tb10.389.0490, Tb10.70.1860, Tb09.211.2410, Tb09.211.2360, Tb927.8.2130 -> DARPP-32 events
Tb11.47.0036, Tb10.61.0560, Tb927.8.4780, Tb927.8.3390, FAZ1, Tb927.2.4920 -> Mixed, incl. CLU domain, and Ciliary pocket
TB927.1.2880, TB927.1.2850, Tb927.5.330, Tb927.5.320, Tb927.7.3010 -> BT1 family, and Periplasmic binding protein-like I
Tb11.01.8230, Tb11.01.7720, Tb11.01.6360, HslU2, Tb11.01.3160, HslV, Tb11.01.1420, Tb11.02.1760, Tb11.47.0014, Tb11.03.0850, Tb10.61.0110, Tb10.61.0730, Tb10.61.0900, Tb10.05.0230, Tb10.6k15.0980, Tb10.6k15.3030, Tb10.6k15.3140, Tb10.70.4890, Tb10.70.5350, Tb10.70.5600, Tb10.70.6660, Tb10.100.0180, Tb09.211.3640, Tb09.211.0680, Tb09.211.0040, Tb09.v1.0525, Tb09.v1.0490, Tb10.70.2920, Tb927.7.460, Tb927.8.5100, Tb927.8.4810, HslU1, Tb927.5.520, Tb927.3.1540, Tb927.4.4210, Tb927.7.2950, Tb927.7.2960, Tb927.8.7020, Tb927.3.4490, Tb927.8.3580, Tb927.8.1850, Tb927.7.5520, Tb927.4.3300, Tb927.6.3700 -> Mixed, incl. Mitochondrial calcium ion transport, and Mitochondrial protein import
Tb11.01.7720, Tb11.01.6360, HslU2, Tb11.01.3160, HslV, Tb11.02.1760, Tb11.47.0014, Tb11.03.0850, Tb10.61.0110, Tb10.61.0730, Tb10.05.0230, Tb10.6k15.0980, Tb10.6k15.3030, Tb10.6k15.3140, Tb10.70.4890, Tb10.70.5600, Tb10.70.6660, Tb10.100.0180, Tb10.70.2920, Tb927.8.4810, HslU1, Tb927.5.520, Tb927.4.4210, Tb927.7.2950, Tb927.7.2960, Tb927.8.3580, Tb927.8.1850, Tb927.4.3300 -> Mitochondrial calcium ion transport, and Nucleoid
Tb11.01.7720, Tb11.01.6360, HslU2, HslV, Tb11.02.1760, Tb11.47.0014, Tb10.61.0110, Tb10.61.0730, Tb10.05.0230, Tb10.6k15.0980, Tb10.6k15.3030, Tb10.6k15.3140, Tb10.70.5600, Tb10.100.0180, Tb10.70.2920, Tb927.8.4810, HslU1, Tb927.5.520, Tb927.4.4210, Tb927.7.2960, Tb927.8.3580, Tb927.8.1850, Tb927.4.3300 -> Mitochondrial calcium ion transport, and Nucleoid
Tb11.01.6360, HslU2, HslV, Tb10.61.0110, Tb10.05.0230, Tb10.6k15.0980, Tb10.6k15.3030, Tb10.6k15.3140, Tb10.70.2920, Tb927.8.4810, HslU1, Tb927.5.520, Tb927.4.4210, Tb927.8.3580, Tb927.4.3300 -> ATP-dependent peptidase activity, and Band 7 domain
Tb11.01.6360, Tb10.61.0110, Tb10.05.0230, Tb10.6k15.3030, Tb10.6k15.3140, Tb10.70.2920, Tb927.8.4810, Tb927.5.520, Tb927.4.4210, Tb927.4.3300 -> Peptidase M41, and Band 7 domain
Tb10.6k15.3030, Tb10.6k15.3140, Tb10.70.2920, Tb927.8.4810, Tb927.5.520 -> Band 7 domain, and Peptidase, FtsH
Tb11.01.6360, Tb10.61.0110, Tb10.05.0230, Tb927.4.4210, Tb927.4.3300 -> Peptidase M41
HslU2, HslV, Tb10.6k15.0980, HslU1, Tb927.8.3580 -> Nucleoid, and BCS1, N-terminal
Tb11.02.1760, Tb11.47.0014, Tb10.70.5600, Tb927.7.2960, Tb927.8.1850 -> Uniplex complex
Tb11.01.1420, Tb10.61.0900, Tb10.70.5350, Tb09.211.3640, Tb09.211.0680, Tb927.7.460, Tb927.3.1540, Tb927.8.7020, Tb927.3.4490, Tb927.6.3700 -> Terpenoid backbone biosynthesis, and Integral component of mitochondrial outer membrane
Tb09.211.3640, Tb09.211.0680, Tb927.7.460, Tb927.3.1540, Tb927.3.4490 -> CAAX-box protein processing, and Protein farnesyltransferase complex
Tb11.02.2360, Tb10.6k15.3510, Tb927.7.2330, Tb927.7.6590, Tb927.2.5870, Tb927.2.5860 -> Mixed, incl. Ribosomal protein L36e
Tb927.4.2670, Tb11.52.0003, Tb11.01.4450, Tb11.01.4060, Tb11.02.4440, Tb11.02.1070, Tb11.02.0100, Tb11.02.0070, Tb10.6k15.0490, Tb10.6k15.1350, Tb10.6k15.2520, Tb09.211.4330, TB927.1.4780, TB927.1.1670, Tb927.7.190, Tb927.8.7520, Tb927.5.500, Tb927.8.5760, Tb927.7.4940, Tb927.5.4300, Tb927.5.3220, Tb927.3.2090, Tb927.5.1930, Tb927.5.2800, Tb927.8.1530, Tb927.8.1860, Tb927.8.1810, Tb927.6.2200, Tb927.6.990, Tb927.6.1810, Tb927.2.2500, Tb927.2.3030 -> Mixed, incl. Metallopeptidase activity, and Peptidase S9, prolyl oligopeptidase, catalytic domain
Tb11.02.4440, Tb11.02.1070, Tb11.02.0100, Tb10.6k15.0490, Tb10.6k15.1350, Tb09.211.4330, TB927.1.1670, Tb927.7.190, Tb927.8.7520, Tb927.5.500, Tb927.3.2090, Tb927.5.2800, Tb927.8.1860, Tb927.6.2200 -> Mixed, incl. Metalloaminopeptidase activity, and Peptidase M3A/M3B
Tb10.6k15.0490, Tb09.211.4330, Tb927.3.2090, Tb927.5.2800, Tb927.8.1860 -> Creatinase/Aminopeptidase P/Spt16, N-terminal, and Peptidase M3A/M3B
Tb11.02.4440, Tb11.02.1070, TB927.1.1670, Tb927.8.7520, Tb927.5.500, Tb927.6.2200 -> Mixed, incl. Peptidase family M1 domain, and Probable aminopeptidase NPEPL1, N-terminal
Tb11.01.4450, Tb927.8.5760, Tb927.7.4940, Tb927.5.4300, Tb927.5.3220, Tb927.5.1930, Tb927.8.1810, Tb927.6.1810, Tb927.2.2500, Tb927.2.3030 -> Serine hydrolase activity, and Macromolecule depalmitoylation
Tb11.01.4450, Tb927.8.5760, Tb927.7.4940, Tb927.5.4300, Tb927.6.1810 -> Peptidase S9A, N-terminal domain, and Macromolecule depalmitoylation
Tb927.4.1350, Tb927.6.1080, Tb927.2.5180, Tb927.6.4400, Tb927.6.4450 -> Hydroxyacylglutathione hydrolase, MBL domain, and Aldo-keto reductase
Tb11.01.6800, Tb11.01.4790, Tb11.02.5280, Tb11.02.4450, Tb11.02.4250, Tb11.02.2070, Tb11.02.1440, Tb11.18.0008, Tb11.47.0021, Tb10.61.0320, Tb10.61.2970, Tb10.389.0020, Tb10.70.0780, Tb10.70.3220, Tb10.70.3240, Tb10.70.3450, Tb10.70.4200, Tb10.70.4400, Tb09.211.4910, Tb09.211.3650, Tb09.211.3560, Tb09.211.3570, Tb09.211.3550, Tb09.211.3540, SLS1, SLS2, SLS3, SLS4, Tb09.160.2840, Tb09.160.2810, Tb09.160.2780, Tb09.160.2770, Tb09.160.2450, TB927.1.2740, TB927.1.1130, Tb927.8.8020, Tb927.5.3710, Tb927.8.5140, Tb927.3.3360, Tb927.8.7730, Tb927.8.5620, Tb927.8.480, Tb927.4.4360, Tb927.8.3530, Tb927.3.1700, Tb927.3.3030, Tb927.4.1020, Tb927.4.1780, Tb927.8.2110, Tb927.8.2060, Tb927.5.2280, Tb927.7.5450, Tb927.4.4740, Tb927.4.1910, Tb927.6.3000, Tb927.4.3170, Tb927.4.2560, Tb927.2.5300, Tb927.6.3630 -> Mixed, incl. Glycerolipid metabolism, and Sphingolipid metabolism
Tb11.01.4790, Tb11.02.5280, Tb11.02.4450, Tb11.02.2070, Tb11.47.0021, Tb10.61.2970, Tb10.389.0020, Tb10.70.3220, Tb10.70.3240, Tb10.70.4200, Tb10.70.4400, Tb09.211.4910, Tb09.211.3560, Tb09.211.3570, Tb09.211.3550, Tb09.211.3540, SLS1, SLS2, SLS3, SLS4, Tb09.160.2840, Tb09.160.2810, Tb09.160.2780, Tb09.160.2770, Tb09.160.2450, TB927.1.2740, TB927.1.1130, Tb927.8.8020, Tb927.5.3710, Tb927.8.7730, Tb927.8.5620, Tb927.8.480, Tb927.4.4360, Tb927.8.3530, Tb927.3.1700, Tb927.4.1020, Tb927.8.2060, Tb927.7.5450, Tb927.4.4740, Tb927.4.1910, Tb927.6.3000, Tb927.4.3170, Tb927.2.5300, Tb927.6.3630 -> Glycerolipid metabolism, and Sphingolipid metabolism
Tb11.01.4790, Tb11.02.5280, Tb11.02.2070, Tb10.70.4200, Tb10.70.4400, Tb09.211.4910, Tb09.211.3560, Tb09.211.3570, Tb09.211.3550, Tb09.211.3540, Tb09.160.2840, Tb09.160.2810, Tb09.160.2780, Tb09.160.2770, TB927.1.2740, TB927.1.1130, Tb927.8.8020, Tb927.8.5620, Tb927.8.480, Tb927.4.4360, Tb927.8.3530, Tb927.3.1700, Tb927.7.5450, Tb927.4.3170 -> Glycerolipid metabolism, and fatty-acyl-CoA metabolic process
Tb11.01.4790, Tb11.02.2070, Tb10.70.4200, Tb09.211.4910, Tb09.160.2840, Tb09.160.2810, Tb09.160.2780, Tb09.160.2770, TB927.1.2740, Tb927.8.5620, Tb927.8.480, Tb927.3.1700, Tb927.7.5450, Tb927.4.3170 -> fatty-acyl-CoA metabolic process, and Glycerolipid metabolism
Tb11.02.2070, Tb10.70.4200, Tb09.160.2810, Tb09.160.2780, Tb09.160.2770 -> fatty-acyl-CoA metabolic process
Tb11.01.4790, TB927.1.2740, Tb927.8.480, Tb927.3.1700, Tb927.7.5450 -> Acylglycerol biosynthetic process, and PGAP1-like protein
Tb11.02.5280, Tb10.70.4400, Tb09.211.3560, Tb09.211.3570, Tb09.211.3550, Tb09.211.3540, TB927.1.1130, Tb927.8.8020, Tb927.4.4360, Tb927.8.3530 -> Triglyceride metabolism, and Acyl chain remodeling of DAG and TAG
Tb11.02.5280, Tb10.70.4400, Tb09.211.3540, TB927.1.1130, Tb927.8.3530 -> Alditol phosphate metabolic process, and Glycerol kinase
Tb10.61.2970, Tb10.389.0020, Tb10.70.3220, Tb10.70.3240, SLS1, SLS2, SLS3, SLS4, Tb09.160.2450, Tb927.5.3710, Tb927.8.7730, Tb927.4.1020, Tb927.8.2060, Tb927.4.4740, Tb927.6.3000, Tb927.6.3630 -> Sphingolipid de novo biosynthesis, and Phosphatidic acid phosphatase type 2/haloperoxidase superfamily
Tb10.61.2970, Tb10.389.0020, Tb10.70.3220, Tb10.70.3240, SLS1, SLS2, SLS3, SLS4, Tb927.4.1020, Tb927.6.3000, Tb927.6.3630 -> Sphingolipid metabolism
Tb10.389.0020, SLS1, SLS3, SLS4, Tb927.6.3000 -> Sphingomyelin metabolic process, and Fatty acid desaturase
Tb11.01.6800, Tb11.02.4250, Tb11.02.1440, Tb11.18.0008, Tb10.61.0320, Tb10.70.0780, Tb10.70.3450, Tb09.211.3650, Tb927.8.5140, Tb927.3.3360, Tb927.3.3030, Tb927.4.1780, Tb927.8.2110, Tb927.5.2280, Tb927.4.2560 -> Mixed, incl. Lysophospholipid acyltransferase activity, and Acylglycerol metabolic process
Tb11.01.6800, Tb11.02.4250, Tb10.61.0320, Tb10.70.3450, Tb927.8.5140, Tb927.3.3030, Tb927.5.2280 -> STARD10, START domain, and Phosphate acyltransferases
Tb11.02.1440, Tb11.18.0008, Tb10.70.0780, Tb927.4.1780, Tb927.8.2110 -> Lipid homeostasis, and Diacylglycerol acyltransferase
